Protoporphyrin-IX biosynthesis in Echinococcus granulosus

Class: Porphyrin-containing compound metabolism. Proteins placed by automatic annotation (unreviewed entries).

Sub-pathway: 5-aminolevulinate from glycine
Step 1 of 1: 5-aminolevulinate synthase (EC 2.3.1.37). Genes: EGR_09147 (W6U4E1)
  succinyl-CoA + glycine + H(+) = 5-aminolevulinate + CO2 + CoA [RHEA:12921]

Sub-pathway: coproporphyrinogen-III from 5-aminolevulinate
Step 1 of 4: porphobilinogen synthase (EC 4.2.1.24). Genes: EGR_01040 (U6JCH2)
  2 5-aminolevulinate = porphobilinogen + 2 H2O + H(+) [RHEA:24064]
Step 4 of 4: uroporphyrinogen decarboxylase (EC 4.1.1.37). Genes: EGR_01235 (W6UZX0)
  uroporphyrinogen III + 4 H(+) = coproporphyrinogen III + 4 CO2 [RHEA:19865]
  uroporphyrinogen I + 4 H(+) = coproporphyrinogen I + 4 CO2 [RHEA:31239]

Sub-pathway: protoporphyrin-IX from protoporphyrinogen-IX
Step 1 of 1: protoporphyrinogen oxidase (EC 1.3.3.4). Genes: EGR_03346 (W6UJT2)
  protoporphyrinogen IX + 3 O2 = protoporphyrin IX + 3 H2O2 [RHEA:25576]

Not placed at a step:
Other members. Genes: EGR_09498 (U6JI20), EGR_02988 (W6UM70), EGR_01214 (W6UTU9)
